Pentose phosphate pathway in Lysinibacter HNR

Genome GCF_029760935.1 (Actinomycetota); 7 of 8 orthologous groups present.

- Zwf, Glucose-6-phosphate dehydrogenase (COG0364; EC 1.1.1.49): FrondiHNR_RS06735 (WP_279352021.1, 511 aa)
- Pgl, 6-phosphogluconolactonase (COG0363; EC 3.1.1.31): FrondiHNR_RS00925 (WP_279353384.1, 296 aa), FrondiHNR_RS03630 (WP_279353892.1, 262 aa), FrondiHNR_RS06725 (WP_279352019.1, 240 aa)
- Gnd, 6-phosphogluconate dehydrogenase (COG0362; EC 1.1.1.44): FrondiHNR_RS04475 (WP_279354049.1, 492 aa)
- Rpe, Ribulose-5-phosphate 3-epimerase (COG0036; EC 5.1.3.1): FrondiHNR_RS07675 (WP_279352197.1, 220 aa)
- RpiB, Ribose 5-phosphate isomerase B (COG0698; EC 5.3.1.6): FrondiHNR_RS08020 (WP_279352262.1, 165 aa)
- TktA, Transketolase (COG0021; EC 2.2.1.1): FrondiHNR_RS06750 (WP_279352025.1, 696 aa), FrondiHNR_RS08420 (WP_279352337.1, 695 aa)
- TalB, Transaldolase (COG0176; EC 2.2.1.2): FrondiHNR_RS06745 (WP_279352024.1, 369 aa)
Not found in this genome: RpiA (COG0120)
